Organism: Jeotgalibacillus campisalis. Proteins placed by automatic annotation (unreviewed entries).

Sub-pathway: chorismate from D-erythrose 4-phosphate and phosphoenolpyruvate
Step 2 of 7: 3-dehydroquinate synthase (EC 4.2.3.4). Genes: aroB (KR50_22260, A0A0C2S226)
  7-phospho-2-dehydro-3-deoxy-D-arabino-heptonate = 3-dehydroquinate + phosphate [RHEA:21968]
Step 3 of 7: 3-dehydroquinate dehydratase (EC 4.2.1.10). Genes: aroQ (KR50_26340, A0A0C2RW29)
  3-dehydroquinate = 3-dehydroshikimate + H2O [RHEA:21096]
Step 4 of 7: shikimate dehydrogenase (NADP(+)) (EC 1.1.1.25). Genes: aroE (KR50_27440, A0A0C2RWF5)
  shikimate + NADP(+) = 3-dehydroshikimate + NADPH + H(+) [RHEA:17737]
Step 5 of 7: shikimate kinase (EC 2.7.1.71). Genes: aroK (KR50_26490, A0A0C2RW50)
  shikimate + ATP = 3-phosphoshikimate + ADP + H(+) [RHEA:13121]
Step 6 of 7: 3-phosphoshikimate 1-carboxyvinyltransferase (EC 2.5.1.19). Genes: aroA (KR50_22220, A0A0C2RCR7)
  3-phosphoshikimate + phosphoenolpyruvate = 5-O-(1-carboxyvinyl)-3-phosphoshikimate + phosphate [RHEA:21256]
Step 7 of 7: chorismate synthase (EC 4.2.3.5). Genes: aroC (KR50_22270, A0A0C2RCS2)
  5-O-(1-carboxyvinyl)-3-phosphoshikimate = chorismate + phosphate [RHEA:21020]

Pathway: chorismate biosynthesis (metabolic intermediate biosynthesis) in Jeotgalibacillus campisalis.
